Organism: Lupinus albus
Source: MapMan bin assignment (PLAZA 5.0)

Genes assigned to this bin (2):
- Lalb_Chr14g0362261
- Lalb_Chr24g0402471

MapMan bin: Protein biosynthesis > ribosome biogenesis > large ribosomal subunit (LSU) > LSU processome > 60S ribosomal subunit cytoplasmic maturation > maturation factor (REIL)
Identifier: 17.1.2.2.3.2
Parent bin: Protein biosynthesis > ribosome biogenesis > large ribosomal subunit (LSU) > LSU processome > 60S ribosomal subunit cytoplasmic maturation
